A KEGG organism pathway
Organism: Carassius gibelio (silver crucian carp) (Eukaryotes > Animals > Fishes > Cypriniformes)
Projected from a reference pathway through KEGG orthologs, so not all of it need apply to this organism.

Reaction sequence 1 (genes listed for only part of it):
1) Heparan sulfate <=> (GlcA)2 (GlcN)1 (GlcNAc)1 (LIdoA)1 (S)4. Heparan sulfate + H2O <=> Heparan sulfate + G13034 (R07811, EC 3.2.1.166, 3.2.1.-). Catalysed by heparanase: 127941320, 127986662; heparanase 2: hpse2 (127969843), 128025966.
2) (GlcA)2 (GlcN)1 (GlcNAc)1 (LIdoA)1 (S)4 => (GlcA)2 (GlcN)1 (GlcNAc)1 (LIdoA)1 (S)3. G13034 + H2O <=> G13035 + Sulfate (R07812, EC 3.1.6.13). Catalysed by iduronate 2-sulfatase: ids (127971111).
3) (GlcA)2 (GlcN)1 (GlcNAc)1 (LIdoA)1 (S)3 => (GlcA)2 (GlcN)1 (GlcNAc)1 (S)3. G13035 + H2O <=> G13036 + L-Iduronic acid (R07813, EC 3.2.1.76). Catalysed by L-iduronidase: idua (127957892).
4) (GlcA)2 (GlcN)1 (GlcNAc)1 (S)3 => (GlcA)2 (GlcN)1 (GlcNAc)1 (S)2. G13036 + H2O <=> G13037 + Sulfate (R07814, EC 3.10.1.1). Catalysed by N-sulfoglucosamine sulfohydrolase: sgsh (127943238).
5) (GlcA)2 (GlcN)1 (GlcNAc)1 (S)2 => (GlcA)2 (GlcNAc)2 (S)2. Acetyl-CoA + G13037 <=> CoA + G13038 (R07815, EC 2.3.1.78). Catalysed by heparan-alpha-glucosaminide N-acetyltransferase: si:dkey-192p21.6 (127970747), hgsnat (127949352), 127970045.
6) (GlcA)2 (GlcNAc)2 (S)2 => (GlcA)2 (GlcNAc)1 (S)2. G13038 + H2O <=> G13039 + N-Acetyl-D-glucosamine (R07816, EC 3.2.1.50). Catalysed by alpha-N-acetylglucosaminidase: naglu (128013239).
7) (GlcA)2 (GlcNAc)1 (S)2 => (GlcA)2 (GlcNAc)1 (S)1. Reaction R07817. No gene is listed for this step.
8) (GlcA)2 (GlcNAc)1 (S)1 => (GlcA)1 (GlcNAc)1 (S)1. G13040 + H2O <=> G09660 + D-Glucuronate (R07818, EC 3.2.1.31). Catalysed by beta-glucuronidase: gusb (127958053), 128014904.
9) (GlcA)1 (GlcNAc)1 (S)1 => (GlcA)1 (GlcNAc)1. G09660 + H2O <=> G02632 + Sulfate (R07819, EC 3.1.6.14). Catalysed by N-acetylglucosamine-6-sulfatase: gnsa (127956407), gnsb (127966577), 127978334, 128020787.

Reaction sequence 2 (genes listed for only part of it):
1) Keratan sulfate => (Gal)2 (GlcNAc)2 (S)3. Reaction R07805. No gene is listed for this step.
2) (Gal)2 (GlcNAc)2 (S)3 => (Gal)2 (GlcNAc)2 (S)2. G01945 + H2O <=> G01977 + Sulfate (R07806, EC 3.1.6.4). Catalysed by N-acetylgalactosamine-6-sulfatase: galns (127962658).
3) (Gal)2 (GlcNAc)2 (S)2 => (Gal)1 (GlcNAc)2 (S)2. G01977 + H2O <=> G13073 + D-Galactose (R07807, EC 3.2.1.23). Catalysed by beta-galactosidase: glb1 (128020540).
4) (Gal)1 (GlcNAc)2 (S)2 => (Gal)1 (GlcNAc)2 (S)1. G13073 + H2O <=> G13074 + Sulfate (R07808, EC 3.1.6.14). Catalysed by N-acetylglucosamine-6-sulfatase: gnsa, gnsb, 127978334, 128020787.
5) (Gal)1 (GlcNAc)2 (S)1 => (Gal)1 (GlcNAc)1 (S)1. G13074 + H2O <=> G01391 + N-Acetyl-D-glucosamine (R07809, EC 3.2.1.52). Catalysed by hexosaminidase: 127957931, 127947500, 128013728, 128005939.
* Alternative to steps 4-5: (Gal)1 (GlcNAc)2 (S)2 => (Gal)1 (GlcNAc)1 (S)1. G13073 + H2O <=> G01391 + N-Acetyl-D-glucosamine 6-sulfate (R07810, EC 3.2.1.52). Catalysed by hexosaminidase: 127957931, 127947500, 128013728, 128005939.

Reaction sequence 3 (genes listed for only part of it):
1) Dermatan sulfate => (GalNAc)2 (GlcA)1 (LIdoA)1 (S)3. Reaction R07820. No gene is listed for this step.
2) (GalNAc)2 (GlcA)1 (LIdoA)1 (S)3 => (GalNAc)2 (GlcA)1 (LIdoA)1 (S)2. G13041 + H2O <=> G13042 + Sulfate (R07821, EC 3.1.6.13). Catalysed by iduronate 2-sulfatase: ids.
3) (GalNAc)2 (GlcA)1 (LIdoA)1 (S)2 => (GalNAc)2 (GlcA)1 (S)2. G13042 + H2O <=> G12336 + L-Iduronic acid (R07822, EC 3.2.1.76). Catalysed by L-iduronidase: idua.
4) (GalNAc)2 (GlcA)1 (S)2 => (GalNAc)2 (GlcA)1 (S)1. G12336 + H2O <=> G13043 + Sulfate (R07823, EC 3.1.6.12). Catalysed by arylsulfatase B: arsb (127942095).
5) (GalNAc)2 (GlcA)1 (S)1 => DWA-2. G13043 + H2O <=> DWA-2 + N-Acetylgalactosamine (R07824, EC 3.2.1.35). Catalysed by hyaluronoglucosaminidase: hyal2b (127943020), hyal3 (127964039), 127964056, 127946796, 127946799, 127959001, hyal4 (128013904), spam1 (128014478), hyal6 (128014557), 128015997, hyal1 (128015998), 127988328, 128018582, 128018590.

Further reactions:
* (GalNAc)2 (GlcA)1 (S)2 => DWA-2. G12336 + H2O <=> DWA-2 + N-Acetylgalactosamine 4-sulfate (R07825, EC 3.2.1.35). Catalysed by hyaluronoglucosaminidase: hyal2b, hyal3, 127964056, 127946796, 127946799, 127959001, hyal4, spam1, hyal6, 128015997, hyal1, 127988328, 128018582, 128018590.
* Hyaluronic acid => (GlcA)2 (GlcNAc)2. Hyaluronic acid + H2O <=> Hyaluronic acid + G00526 (R10905, EC 3.2.1.35). Catalysed by hyaluronoglucosaminidase: hyal2b, hyal3, 127964056, 127946796, 127946799, 127959001, hyal4, spam1, hyal6, 128015997, hyal1, 127988328, 128018582, 128018590.
* (GlcA)2 (GlcNAc)2 => (GlcA)1 (GlcNAc)2. G00526 + H2O <=> G00711 + D-Glucuronate (R10830, EC 3.2.1.31). Catalysed by beta-glucuronidase: gusb, 128014904.

Compounds on the reference map, across all species:
Dermatan sulfate; Keratan sulfate; Chondroitin 4-sulfate; Heparan sulfate; (GlcA)2 (GlcNAc)2; (GlcA)1 (GlcNAc)2; DWA-2; (Gal)1 (GlcNAc)1 (S)1; (Gal)2 (GlcNAc)2 (S)3; (Gal)2 (GlcNAc)2 (S)2; (GlcA)1 (GlcNAc)1; (GlcA)1 (GlcNAc)1 (S)1; (GlcA)1 (GlcNAc)1; Hyaluronic acid; (GalNAc)2 (GlcA)1 (S)2; (GlcA)2 (GlcN)1 (GlcNAc)1 (LIdoA)1 (S)4; (GlcA)2 (GlcN)1 (GlcNAc)1 (LIdoA)1 (S)3; (GlcA)2 (GlcN)1 (GlcNAc)1 (S)3; (GlcA)2 (GlcN)1 (GlcNAc)1 (S)2; (GlcA)2 (GlcNAc)2 (S)2; (GlcA)2 (GlcNAc)1 (S)2; (GlcA)2 (GlcNAc)1 (S)1; (GalNAc)2 (GlcA)1 (LIdoA)1 (S)3; (GalNAc)2 (GlcA)1 (LIdoA)1 (S)2; (GalNAc)2 (GlcA)1 (S)1; (Gal)1 (GlcNAc)2 (S)2; (Gal)1 (GlcNAc)2 (S)1

Name of this pathway: Glycosaminoglycan degradation - Carassius gibelio (silver crucian carp)
KEGG pathway cgib00531
Class: Metabolism > Glycan biosynthesis and metabolism

Modules complete in this genome:
* Dermatan sulfate degradation (M00076)
* Chondroitin sulfate degradation (M00077)
* Heparan sulfate degradation (M00078)
* Keratan sulfate degradation (M00079)

Related pathways:
* Glycosaminoglycan biosynthesis - chondroitin sulfate / dermatan sulfate; Glycosaminoglycan biosynthesis - keratan sulfate; Glycosaminoglycan biosynthesis - heparan sulfate / heparin
